Unassigned in Acetivibrio cellulolyticus CD2
Subsystem of AGORA2 Acetivibrio cellulolyticus CD2, a genome-scale metabolic model of Acetivibrio cellulolyticus CD2, version 2.01. It holds 6 reactions and 6 genes.

reaction | equation | compartment | EC | gene rule | PMID
Oxaloacetate Decarboxylase | H+ + Oxaloacetate → CO2 + Pyruvate | cytosol | 1.1.1.38, 1.1.1.40, 4.1.1.-, 4.1.1.3 | ACECE_RS0218275 or (ACECE_RS0218290 or ACECE_RS0216235) | -
Propanoate:CoA ligase (AMP-forming) irreversible | ATP + H+ + Propionate → Propinol adenylate + Diphosphate | cytosol | - | ACECE_RS0201660 | -
Propinol Adenylate:Coa Ligase (AMP-Forming) Ec:6.2.1.17 Ec:6.2.1.1 | Propinol adenylate + CoA ⇌ AMP + H+ + Propanoyl-CoA | cytosol | 6.2.1.17 | ACECE_RS0201660 | -
ATP:(R)-Glycerate 3-Phosphotransferase Ec:2.7.1.31 | ATP + D-glycerate → 3-Phospho-D-glycerate + ADP + H+ | cytosol | 2.7.1.31 | ACECE_RS0215120 | -
Isocitrate:NADP+ Oxidoreductase (Decarboxylating) Ec:1.1.1.42 | Isocitrate + NADP+ ⇌ oxalatosuccinate(3-) + H+ + NADPH | cytosol | 1.1.1.42 | ACECE_RS0222585 | -
Oxalosuccinate:NADP+ Oxidoreductase (Decarboxylating) Ec:1.1.1.42 | oxalatosuccinate(3-) + H+ → 2-Oxoglutarate + CO2 | cytosol | 1.1.1.42 | ACECE_RS0222585 | -